MapMan bin: Coenzyme metabolism > NAD/NADP biosynthesis > de-novo pathway > quinolinate synthase
Species: Punica granatum
Database: MapMan bin assignment (PLAZA 5.0)
Identifier: 7.9.1.2
Parent bin: Coenzyme metabolism > NAD/NADP biosynthesis > de-novo pathway

Genes assigned to this bin (1):
- PGR044G1593
